Organism: Antarctobacter aquimaris. Proteins placed by automatic annotation (unreviewed entries).

Sub-pathway: AMP from IMP
Step 1 of 2: adenylosuccinate synthase (EC 6.3.4.4). Genes: purA (MAA8898_02801, A0A238KKW8)
  IMP + L-aspartate + GTP = N(6)-(1,2-dicarboxyethyl)-AMP + GDP + phosphate + 2 H(+) [RHEA:15753]
Step 2 of 2: adenylosuccinate lyase (EC 4.3.2.2). Genes: purB (MAA8898_05067, A0A238L6Z1)
  N(6)-(1,2-dicarboxyethyl)-AMP = fumarate + AMP [RHEA:16853]
  (2S)-2-[5-amino-1-(5-phospho-beta-D-ribosyl)imidazole-4-carboxamido]succinate = 5-amino-1-(5-phospho-beta-D-ribosyl)imidazole-4-carboxamide + fumarate [RHEA:23920]

Pathway: AMP biosynthesis via de novo pathway (purine metabolism) in Antarctobacter aquimaris.
